One subsystem of Gut microbiome atlas model msp_0406, a genome-scale metabolic model of unclassified Veillonellaceae (metagenomic species pangenome msp_0406): 17 reactions.
The model file names no subsystems; reactions are grouped by the subsystem or pathway that their identifiers have in BiGG, VMH, KEGG or MetaCyc, so a group may be only a fragment of its pathway.

1. 2-Oxoglutaramate amidohydrolase, EC 3.5.1.3
   H2O + 2-Oxoglutaramate -> NH3 + 2-Oxoglutarate  (cytosol)

2. L-Glutamate:NADP+ oxidoreductase (transaminating), EC 1.4.1.13
   NADPH + 2-Oxoglutarate + L-Glutamine + H+ -> NADP + 2 L-Glutamate  (cytosol)

3. L-Glutamate:ammonia ligase (ADP-forming), EC 6.3.1.2
   ATP + NH3 + L-Glutamate -> ADP + Phosphate + L-Glutamine + H+  (cytosol)

4. L-Glutamine amidohydrolase, EC 3.5.1.2, 3.5.1.38, 6.3.5.5
   H2O + L-Glutamine -> NH3 + L-Glutamate  (cytosol)

5. L-Glutamate 1-carboxy-lyase, EC 4.1.1.15, 4.1.1.19
   L-Glutamate + H+ -> CO2 + GABA  (cytosol)

6. 4-Aminobutanoate:2-oxoglutarate aminotransferase, EC 2.6.1.19
   2-Oxoglutarate + GABA <-> L-Glutamate + 4-Oxobutanoate  (cytosol)

7. L-Aspartate:2-oxoglutarate aminotransferase, EC 2.6.1.1
   2-Oxoglutarate + L-Aspartate <-> L-Glutamate + Oxaloacetate  (cytosol)

8. L-aspartate:L-glutamine amido-ligase (AMP-forming), EC 6.3.5.4
   H2O + ATP + L-Aspartate + L-Glutamine -> PPi + AMP + L-Glutamate + L-Asparagine  (cytosol)

9. L-Asparagine amidohydrolase, EC 3.5.1.1, 3.5.1.38
   H2O + L-Asparagine -> NH3 + L-Aspartate  (cytosol)

10. L-Aspartate ammonia-lyase, EC 3.5.1.38, 4.3.1.1
   L-Aspartate -> NH3 + Fumarate  (cytosol)

11. L-Citrulline:L-aspartate ligase (AMP-forming), EC 6.3.4.5
   ATP + L-Aspartate + Citrulline <-> PPi + AMP + L-Argininosuccinate  (cytosol)

12. N-(L-Argininosuccinate) arginie-lyase, EC 4.3.2.1
   L-Argininosuccinate -> L-Arginine + Fumarate  (cytosol)

13. L-Glutamine:D-fructose-6-phosphate aminotransferase (hexose, EC 2.6.1.16
   L-Glutamine + D-fructose-6-phosphate -> L-Glutamate + D-Glucosamine phosphate  (cytosol)

14. L-Glutamate:NADP+ oxidoreductase (deaminating), EC 1.4.1.3, 1.4.1.4
   NADPH + NH3 + 2-Oxoglutarate + H+ -> H2O + NADP + L-Glutamate  (cytosol)

15. 2-Oxosuccinamate amidohydrolase, EC 3.5.1.3
   H2O + 2-Oxosuccinamate -> NH3 + Oxaloacetate  (cytosol)

16. L-Alanine:glyoxylate aminotransferase, EC 2.6.1.44
   L-Alanine + Glyoxalate <-> Pyruvate + Glycine  (cytosol)

17. L-Alanine:NAD+ oxidoreductase (deaminating), EC 1.4.1.1
   NADH + NH3 + Pyruvate + H+ -> H2O + NAD + L-Alanine  (cytosol)

Subsystem: Alanine, aspartate and glutamate metabolism